Pathway: Glutathione metabolism - Phaeobacter sp. G2
KEGG pathway phae00480
Organism: Phaeobacter sp. G2 (Prokaryotes > Bacteria > Alphaproteobacteria > Phaeobacter)
Genes are placed on KEGG's reference pathway by orthology. The organism may not use every step.
Class: Metabolism > Metabolism of other amino acids

Glutathione biosynthesis, glutamate => glutathione (module M00118, complete in this genome)
1) L-Glutamate => gamma-L-Glutamyl-L-cysteine. ATP + L-Glutamate + L-Cysteine <=> ADP + Orthophosphate + gamma-L-Glutamyl-L-cysteine (R00894, EC 6.3.2.2). Catalysed by glutamate---cysteine ligase: N1037_03985.
2) gamma-L-Glutamyl-L-cysteine => Glutathione. ATP + gamma-L-Glutamyl-L-cysteine + Glycine <=> ADP + Orthophosphate + Glutathione (R00497, EC 6.3.2.3). Catalysed by glutathione synthase: gshB (N1037_05300).

Further reactions
  5-Oxoproline => L-Glutamate. ATP + 5-Oxoproline + 2 H2O <=> ADP + Orthophosphate + L-Glutamate (R00251, EC 3.5.2.9). Catalysed by 5-oxoprolinase (ATP-hydrolysing) subunit A: N1037_17905; 5-oxoprolinase (ATP-hydrolysing) subunit B: N1037_17915.
  NADPH + Glutathione disulfide => NADP+ + Glutathione. 2 Glutathione + NADP+ <=> Glutathione disulfide + NADPH + H+ (R00115, EC 1.8.1.7). Catalysed by glutathione reductase (NADPH): gor (N1037_15740).
  Glutathione => Cys-Gly + L-Glutamate. Glutathione + H2O <=> Cys-Gly + L-Glutamate (R00494, EC 3.4.19.13). Catalysed by gamma-glutamyltranspeptidase / glutathione hydrolase: N1037_01570, ggt (N1037_16610), N1037_17630.
  Cys-Gly => Glycine + L-Cysteine. Cys-Gly + H2O <=> L-Cysteine + Glycine (R00899, EC 3.4.11.1, 3.4.11.2). Catalysed by leucyl aminopeptidase: N1037_02195, N1037_13695; aminopeptidase N: pepN (N1037_09125).
  Glutathione + L-Amino acid => (5-L-Glutamyl)-L-amino acid + Cys-Gly. Glutathione + L-Amino acid <=> Cys-Gly + (5-L-Glutamyl)-L-amino acid (R01262, EC 2.3.2.2). Catalysed by gamma-glutamyltranspeptidase / glutathione hydrolase: N1037_01570, ggt, N1037_17630.
  RX + Glutathione => R-S-Glutathione. RX + Glutathione <=> Halide + R-S-Glutathione (R03522, EC 2.5.1.18). Catalysed by glutathione S-transferase: N1037_00420, N1037_01455, N1037_05200, N1037_05315, N1037_07600, N1037_10140, N1037_13440, N1037_15750, N1037_19415, N1037_20510, N1037_20840.
  R-S-Glutathione => R-S-Cysteinylglycine + L-Glutamate. R-S-Glutathione + H2O <=> R-S-Cysteinylglycine + L-Glutamate (R03916, EC 2.3.2.2). Catalysed by gamma-glutamyltranspeptidase / glutathione hydrolase: N1037_01570, ggt, N1037_17630.
  R-S-Cysteinylglycine => S-Substituted L-cysteine + Glycine. R-S-Cysteinylglycine + H2O <=> S-Substituted L-cysteine + Glycine (R04951, EC 3.4.11.1, 3.4.11.2). Catalysed by leucyl aminopeptidase: N1037_02195, N1037_13695; aminopeptidase N: pepN.
  Glutathione <=> Cys-Gly + 5-Oxoproline (R11861, EC 4.3.2.7). Catalysed by glutathione-specific gamma-glutamylcyclotransferase: N1037_16510.
  Glutathione => Glutathione disulfide. 2 Glutathione + ROOH <=> Glutathione disulfide + H2O + ROH (R12578, EC 1.11.1.27). Catalysed by glutaredoxin/glutathione-dependent peroxiredoxin: N1037_18610.
  NADP+ => NADPH. Isocitrate + NADP+ <=> 2-Oxoglutarate + CO2 + NADPH + H+ (R00267, EC 1.1.1.42). Catalysed by isocitrate dehydrogenase: N1037_16660.
  NADP+ => NADPH. beta-D-Glucose 6-phosphate + NADP+ <=> D-Glucono-1,5-lactone 6-phosphate + NADPH + H+ (R02736, EC 1.1.1.363, 1.1.1.49). Catalysed by glucose-6-phosphate 1-dehydrogenase: zwf (N1037_11580), zwf (N1037_17640).
  L-Ornithine => Putrescine. L-Ornithine <=> Putrescine + CO2 (R00670, EC 4.1.1.17). Catalysed by ornithine decarboxylase: N1037_14180.
  Putrescine => Spermidine. S-Adenosylmethioninamine + Putrescine <=> 5'-Methylthioadenosine + Spermidine (R01920, EC 2.5.1.16). Catalysed by spermidine synthase: N1037_17585.
  Cadaverine => Aminopropylcadaverine. S-Adenosylmethioninamine + Cadaverine <=> 5'-Methylthioadenosine + Aminopropylcadaverine (R08359, EC 2.5.1.16). Catalysed by spermidine synthase: N1037_17585.

Modules complete in this genome
  Glutathione biosynthesis, glutamate => glutathione (M00118)
